Organism: Aquibacillus halophilus. Proteins placed by automatic annotation (unreviewed entries).

Sub-pathway: D-fructose 6-phosphate from N-acetylneuraminate
Step 3 of 5: N-acylglucosamine-6-phosphate 2-epimerase (EC 5.1.3.9). Genes: nanE (GH741_00550, A0A6A8DIM8)
  an N-acyl-D-glucosamine 6-phosphate = an N-acyl-D-mannosamine 6-phosphate [RHEA:23932]
Step 5 of 5: glucosamine-6-phosphate deaminase (EC 3.5.99.6). Genes: nagB (GH741_01120, A0A6A8DBX2)
  alpha-D-glucosamine 6-phosphate + H2O = beta-D-fructose 6-phosphate + NH4(+) [RHEA:12172]

Pathway: N-acetylneuraminate degradation (amino-sugar metabolism) in Aquibacillus halophilus.
